One subsystem of AGORA2 Haemophilus haemolyticus HK386, a genome-scale metabolic model of Haemophilus haemolyticus HK386, version 2.01: 16 reactions and 14 genes.
Reactions are grouped by the subsystem they have in other AGORA2 strains.

1. 1-deoxy-D-xylulose 5-phosphate synthase, EC 4.1.3.37
   Glyceraldehyde 3-phosphate + proton + Pyruvate -> Carbon dioxide + 1-deoxy-D-xylulose 5-phosphate  (cytoplasm)
   Genes: 1095742.3.497.peg

2. 1-deoxy-D-xylulose reductoisomerase, reversible, EC 1.1.1.267
   1-deoxy-D-xylulose 5-phosphate + proton + Nicotinamide adenine dinucleotide phosphate - reduced <-> 2-C-methyl-D-erythritol 4-phosphate + Nicotinamide adenine dinucleotide phosphate  (cytoplasm)
   Genes: HMPREF1053_RS07140 or WP_005644295.1

3. 2-C-methyl-D-erythritol 4-phosphate cytidylyltransferase, EC 2.7.7.60
   2-C-methyl-D-erythritol 4-phosphate + CTP + proton -> 4-(cytidine 5-diphospho)-2-C-methyl-D-erythritol + Diphosphate  (cytoplasm)
   Genes: WP_005644206.1 or HMPREF1053_RS08000

4. 4-(cytidine 5-diphospho)-2-C-methyl-D-erythritol kinase, EC 2.7.1.148
   4-(cytidine 5-diphospho)-2-C-methyl-D-erythritol + ATP -> 2-phospho-4-(cytidine 5-diphospho)-2-C-methyl-D-erythritol + ADP + proton  (cytoplasm)
   Genes: HMPREF1053_RS05510

5. 2-C-methyl-D-erythritol 2,4-cyclodiphosphate synthase, EC 4.6.1.12
   2-phospho-4-(cytidine 5-diphospho)-2-C-methyl-D-erythritol -> 2-C-methyl-D-erythritol 2,4-cyclodiphosphate + CMP  (cytoplasm)
   Genes: WP_005644069.1 or HMPREF1053_RS08005

6. 2C-methyl-D-erythritol 2,4 cyclodiphosphate dehydratase, EC 1.17.7.1
   2-C-methyl-D-erythritol 2,4-cyclodiphosphate + Nicotinamide adenine dinucleotide - reduced -> 1-hydroxy-2-methyl-2-(E)-butenyl 4-diphosphate + Water + Nicotinamide adenine dinucleotide  (cytoplasm)
   Genes: HMPREF1053_RS04730

7. 1-hydroxy-2-methyl-2-(E)-butenyl 4-diphosphate reductase (dmpp), EC 1.17.1.2
   1-hydroxy-2-methyl-2-(E)-butenyl 4-diphosphate + proton + Nicotinamide adenine dinucleotide - reduced -> Dimethylallyl diphosphate + Water + Nicotinamide adenine dinucleotide  (cytoplasm)
   Genes: WP_005634483.1 or HMPREF1053_RS00795

8. 4-hydroxy-3-methylbut-2-enyl diphosphate reductase (NADP), reversible, EC 1.17.1.2
   1-hydroxy-2-methyl-2-(E)-butenyl 4-diphosphate + proton + Nicotinamide adenine dinucleotide phosphate - reduced <-> Dimethylallyl diphosphate + Water + Nicotinamide adenine dinucleotide phosphate  (cytoplasm)
   Genes: WP_005634483.1 or HMPREF1053_RS00795

9. dimethylallyl-diphosphate:leachianone-G 2-dimethylallyltransferase
   Dimethylallyl diphosphate + Leachianone G <-> Diphosphate + Sophoraflavanone G  (cytoplasm)
   Genes: HMPREF1053_RS02705

10. dimethylallyl-diphosphate:naringenin 8-dimethylallyltransferase
   Dimethylallyl diphosphate + Naringenin <-> Flavaprenin + Diphosphate  (cytoplasm)
   Genes: HMPREF1053_RS08445

11. 1-hydroxy-2-methyl-2-(E)-butenyl 4-diphosphate reductase (ipdp), EC 1.17.1.2
   1-hydroxy-2-methyl-2-(E)-butenyl 4-diphosphate + proton + Nicotinamide adenine dinucleotide - reduced -> Water + Isopentenyl diphosphate + Nicotinamide adenine dinucleotide  (cytoplasm)
   Genes: WP_005634483.1 or HMPREF1053_RS00795

12. geranylgeranyltranstransferase, EC 2.5.1.81
   2-trans,6-trans,10-trans-geranylgeranyl diphosphate(3-) + Isopentenyl diphosphate -> all-trans-Pentaprenyl diphosphate + Diphosphate  (cytoplasm)
   Genes: HMPREF1053_RS03875

13. trans-pentaprenyltranstransferase, EC 2.5.1.90
   Isopentenyl diphosphate + all-trans-Pentaprenyl diphosphate -> all-trans-Hexaprenyl diphosphate + Diphosphate  (cytoplasm)
   Genes: HMPREF1053_RS03875

14. trans-hexaprenyltranstransferase, EC 2.5.1.30
   all-trans-Hexaprenyl diphosphate + Isopentenyl diphosphate -> all-trans-Heptaprenyl diphosphate + Diphosphate  (cytoplasm)
   Genes: HMPREF1053_RS03875

15. all-trans-Heptaprenyltransferase, EC 2.5.1.90
   all-trans-Heptaprenyl diphosphate + Isopentenyl diphosphate -> all-trans-Octaprenyl diphosphate + Diphosphate  (cytoplasm)
   Genes: HMPREF1053_RS03875

16. isopentenyl-diphosphateNAD(P)+ oxidoreductase, EC 1.17.1.2
   1-hydroxy-2-methyl-2-(E)-butenyl 4-diphosphate + proton + Nicotinamide adenine dinucleotide phosphate - reduced -> Water + Isopentenyl diphosphate + Nicotinamide adenine dinucleotide phosphate  (cytoplasm)
   Genes: HMPREF1053_RS00795 or WP_005634483.1

Subsystem: Terpenoid backbone biosynthesis